Fatty acid biosynthesis in Rhodopila globiformis

Class: Lipid metabolism. Proteins placed by automatic annotation (unreviewed entries).

Member: enoyl-[acyl-carrier-protein] reductase (NADH) (EC 1.3.1.9). Genes: CCS01_24505 (A0A2S6N0X6), CCS01_19055 (A0A2S6N7G2), CCS01_08950 (A0A2S6NJJ4)
  a 2,3-saturated acyl-[ACP] + NAD(+) = a (2E)-enoyl-[ACP] + NADH + H(+) [RHEA:10240]
Member: beta-ketoacyl-[acyl-carrier-protein] synthase III (EC 2.3.1.180). Genes: fabH (CCS01_22340, A0A2S6N3F5)
  malonyl-[ACP] + acetyl-CoA + H(+) = 3-oxobutanoyl-[ACP] + CO2 + CoA [RHEA:12080]
Member: 3-oxoacyl-[acyl-carrier-protein] reductase (EC 1.1.1.100). Genes: CCS01_25520 (A0A2S6N0A8)
  a (3R)-hydroxyacyl-[ACP] + NADP(+) = a 3-oxoacyl-[ACP] + NADPH + H(+) [RHEA:17397]
Member: beta-ketoacyl-[acyl-carrier-protein] synthase I (EC 2.3.1.41); beta-ketoacyl-[acyl-carrier-protein] synthase II (EC 2.3.1.179). Genes: CCS01_25510 (A0A2S6N072)
  a fatty acyl-[ACP] + malonyl-[ACP] + H(+) = a 3-oxoacyl-[ACP] + holo-[ACP] + CO2 [RHEA:22836]
  (9Z)-hexadecenoyl-[ACP] + malonyl-[ACP] + H(+) = 3-oxo-(11Z)-octadecenoyl-[ACP] + holo-[ACP] + CO2 [RHEA:55040]
Other members. Genes: CCS01_28305 (A0A2S6MXE8), acpP (CCS01_25515, A0A2S6N0A2)
